PODXL
Organism: Sus scrofa

Receptors in cell-cell communication lists:
SELE (E-selectin): listed by ConnectomeDB2025; inferred from the human pair; PMID 22814396
SELL: listed by ConnectomeDB2025; inferred from the human pair; PMID 22814396, 9625756